Butanoate metabolism in Clostridium uliginosum

Class: Lipid metabolism. Proteins placed by automatic annotation (unreviewed entries).

Other members. Genes: SAMN05421842_103181 (A0A1I1J402)
